Taurine and hypotaurine metabolism - Actinoplanes sichuanensis
KEGG pathway asic00430
Organism: Actinoplanes sichuanensis (Prokaryotes > Bacteria > Actinomycetota > Actinoplanes)
The steps and any description are KEGG's general ones. This genome's genes are matched to them by orthology.
Class: Metabolism > Metabolism of other amino acids

Phosphate acetyltransferase-acetate kinase pathway, acetyl-CoA => acetate (module M00579, complete in this genome):
(1) Acetyl-CoA <=> Acetyl phosphate. Acetyl-CoA + Orthophosphate <=> CoA + Acetyl phosphate (R00230, EC 2.3.1.8). Catalysed by phosphate acetyltransferase: pta (Q0Z83_097180).
(2) Acetyl phosphate <=> Acetate. ATP + Acetate <=> ADP + Acetyl phosphate (R00315, EC 2.7.2.1). Catalysed by acetate kinase: Q0Z83_097170.

Further reactions:
  2-Oxoglutarate + Taurine => L-Glutamate + Sulfoacetaldehyde. Taurine + 2-Oxoglutarate <=> Sulfoacetaldehyde + L-Glutamate (R01684, EC 2.6.1.55). Catalysed by taurine---2-oxoglutarate transaminase: Q0Z83_058500.
  L-Glutamate => 2-Oxoglutarate. L-Glutamate + NAD+ + H2O <=> 2-Oxoglutarate + Ammonia + NADH + H+ (R00243, EC 1.4.1.2). Catalysed by glutamate dehydrogenase: Q0Z83_098310.
  Taurine => 5-L-Glutamyl-taurine. (5-L-Glutamyl)-peptide + Taurine <=> Peptide + 5-L-Glutamyl-taurine (R01687, EC 2.3.2.2). Catalysed by gamma-glutamyltranspeptidase / glutathione hydrolase: ggt_2 (Q0Z83_105900), ggt_1 (Q0Z83_082710).
  L-Alanine <=> Pyruvate. L-Alanine + NAD+ + H2O <=> Pyruvate + Ammonia + NADH + H+ (R00396, EC 1.4.1.1). Catalysed by alanine dehydrogenase: ald_2 (Q0Z83_109200), ald_1 (Q0Z83_004010).

Modules complete in this genome:
  Phosphate acetyltransferase-acetate kinase pathway, acetyl-CoA => acetate (M00579)
